One subsystem of Poxalicum (Penicillium-GEMs), a genome-scale metabolic model of Penicillium oxalicum: 5 reactions and 4 genes.
The model file names no subsystems; reactions are grouped by the subsystem or pathway that their identifiers have in BiGG, VMH, KEGG or MetaCyc, so a group may be only a fragment of its pathway.

1. no name ENZRXN-20932
   H2O + a mannosyl-diphosphoinositol-alpha hydroxyphytoceramide => a (2'R)-2'-hydroxy-phytoceramide + phosphoinositol-beta-mannoside-phosphoinositol
   Genes: 6981

2. no name ENZRXN-20930
   an inositol-phospho-alpha hydroxyphytoceramide + H2O => H+ (PROTON_CCO-CYTOSOL) + a (2'R)-2'-hydroxy-phytoceramide + 1D-myo-inositol 1-monophosphate
   Genes: 6981

3. no name ENZRXN3O-1623
   a dihydroceramide + H2O => D-erythro-sphinganine + a carboxylate
   Genes: 6298 or 8481

4. no name ENZRXN-20931
   H2O + a mannosyl-inositol-phospho-alpha hydroxyphytoceramide => a (2'R)-2'-hydroxy-phytoceramide + phosphoinositol-beta-mannoside + H+ (PROTON_CCO-CYTOSOL)
   Genes: 6981

5. no name ENZRXN3O-1008
   sphinganine 1-phosphate => palmitaldehyde + O-phosphoethanolamine
   Genes: 3900

Genes: 6981, 6298, 8481, 3900

Subsystem: sphingolipid recycling and degradation (yeast)